# GlycosylTransferase family GT125

CAZy family.
Activities in Family: Inverting undecaprenyl-diphospho-oligosaccharyl transferase (O-antigen polymerase) (EC 2.4.99.-);
Mechanism: Inverting (inferred) e
Note: More information coming soon.

Characterized enzymes:
O-antigen polymerase (WzY), EC 2.4.99.- - Escherichia coli 14097; GenBank BAQ01759.1; UniProt A0A0A8J5Q2
undecaprenyl-diphospho-oligosaccharyl transferase (O-antigen polymerase; WzY), EC 2.4.99.- - Escherichia coli E54071; GenBank BAQ01948.1; UniProt A0A0B1DTE6
undecaprenyl-diphospho-oligosaccharyl transferase (O-antigen polymerase; WzY), EC 2.4.99.- - Escherichia coli P1c; GenBank BAQ00957.1; UniProt A0A0A8J6L6
undecaprenyl-diphospho-oligosaccharyl transferase (O-antigen polymerase; WzY), EC 2.4.99.- - Streptococcus pneumoniae 1095/39; GenBank CAI34369.1; UniProt Q4JZ76
undecaprenyl-diphospho-oligosaccharyl transferase (O-antigen polymerase; WzY), EC 2.4.99.- - Streptococcus pneumoniae 1936/39; GenBank CAI34286.1; UniProt Q4JZE9
undecaprenyl-diphospho-oligosaccharyl transferase (O-antigen polymerase; WzY), EC 2.4.99.- - Streptococcus pneumoniae 198/71; GenBank CAI34519.1; UniProt Q4JYV5
undecaprenyl-diphospho-oligosaccharyl transferase (O-antigen polymerase; WzY), EC 2.4.99.- - Streptococcus pneumoniae 2427/48; GenBank CAI34544.1; UniProt Q4JYT2
undecaprenyl-diphospho-oligosaccharyl transferase (O-antigen polymerase; WzY), EC 2.4.99.- - Streptococcus pneumoniae 34357; GenBank CAI33309.1; UniProt Q4K1T6
undecaprenyl-diphospho-oligosaccharyl transferase (O-antigen polymerase; WzY), EC 2.4.99.- - Streptococcus pneumoniae 34373; GenBank CAI34080.1; UniProt Q4JZX8
undecaprenyl-diphospho-oligosaccharyl transferase (O-antigen polymerase; WzY), EC 2.4.99.- - Streptococcus pneumoniae 361/39; GenBank CAI34348.1; UniProt Q4JZ96
undecaprenyl-diphospho-oligosaccharyl transferase (O-antigen polymerase; WzY), EC 2.4.99.- - Streptococcus pneumoniae 4356/39; GenBank CAI34310.1; UniProt Q4JZD1
undecaprenyl-diphospho-oligosaccharyl transferase (O-antigen polymerase; WzY), EC 2.4.99.- - Streptococcus pneumoniae 573/62; GenBank CAI32957.1; UniProt Q9X9A8
undecaprenyl-diphospho-oligosaccharyl transferase (O-antigen polymerase; WzY), EC 2.4.99.- - Streptococcus pneumoniae 7765/43; GenBank CAI34328.1; UniProt Q4JYV5
undecaprenyl-diphospho-oligosaccharyl transferase (O-antigen polymerase; WzY), EC 2.4.99.- - Streptococcus pneumoniae Eddy nr. 52; GenBank CAI34657.1; UniProt Q4JYI8
undecaprenyl-diphospho-oligosaccharyl transferase (O-antigen polymerase; WzY), EC 2.4.99.- - Streptococcus pneumoniae L351; GenBank CAI34641.1; UniProt Q4JYK2
undecaprenyl-diphospho-oligosaccharyl transferase (O-antigen polymerase; WzY), EC 2.4.99.- - Streptococcus pneumoniae R105; GenBank CAI33441.1; UniProt Q4K1H5